Organism: Anacardium occidentale
Source: CashewCyc enzyme list, placed on PMN pathways by enzyme name (computationally predicted pathway/genome database)

Reaction steps:
1. a CDP-diacylglycerol + myo-inositol => a 1-phosphatidyl-1D-myo-inositol + CMP + H+ (EC 2.7.8.11)
   enzyme: phosphatidylinositol synthase, encoded by Anaoc.0011s0369
2. a 1-phosphatidyl-1D-myo-inositol + ATP => a 1-phosphatidyl-1D-myo-inositol 4-phosphate + ADP + H+ (EC 2.7.1.67)
   enzyme: phosphatidylinositol 4-kinase, encoded by Anaoc.0010s1337, Anaoc.0020s0384, Anaoc.0014s1177, Anaoc.0017s0734, Anaoc.0110s0008, Anaoc.1201s0001, Anaoc.0003s0514, Anaoc.0002s0682, Anaoc.0003s0442, Anaoc.0003s1517, Anaoc.0004s2222, Anaoc.0749s0011, Anaoc.0011s0457, Anaoc.0011s0456, Anaoc.0001s1957, Anaoc.0018s0847, Anaoc.0011s0455, Anaoc.0015s0666, Anaoc.0015s0177, Anaoc.0010s1565
3. a 1-phosphatidyl-1D-myo-inositol 4-phosphate + ATP => a 1-phosphatidyl-1D-myo-inositol 4,5-bisphosphate + ADP + H+ (EC 2.7.1.68)
   enzyme: phosphatidylinositol 4 phosphate 5 kinase, encoded by Anaoc.0020s0323, Anaoc.0017s0669, Anaoc.0009s0889, Anaoc.0009s0916, Anaoc.0012s0372, Anaoc.0012s0388, Anaoc.0003s1859, Anaoc.0006s2010, Anaoc.0003s1013, Anaoc.0002s2282, Anaoc.0584s0002, Anaoc.0001s1321, Anaoc.1307s0005, Anaoc.0018s0560, Anaoc.0737s0003, Anaoc.0797s0006, Anaoc.0001s0626, Anaoc.0016s1396, Anaoc.0016s0868, Anaoc.0004s1643, Anaoc.0010s0507
4. a 1-phosphatidyl-1D-myo-inositol 5-phosphate + ATP => a 1-phosphatidyl-1D-myo-inositol 4,5-bisphosphate + ADP + H+ (EC 2.7.1.149)
   no enzyme is linked to this step in the database
5. a 1-phosphatidyl-1D-myo-inositol 4,5-bisphosphate + H2O => a 1,2-diacyl-sn-glycerol + D-myo-inositol (1,4,5)-trisphosphate + H+ (EC 3.1.4.11)
   enzyme: 1-phosphatidylinositol-4,5-bisphosphate phosphodiesterase, encoded by Anaoc.0010s0862, Anaoc.0170s0006, Anaoc.0016s1039, Anaoc.0011s0864, Anaoc.0011s0865, Anaoc.0016s1038, Anaoc.0010s0863, Anaoc.0005s1054, Anaoc.0005s1053
   follows step 3

Genes (51): Anaoc.0011s0369, Anaoc.0010s1337, Anaoc.0020s0384, Anaoc.0014s1177, Anaoc.0017s0734, Anaoc.0110s0008, Anaoc.1201s0001, Anaoc.0003s0514, Anaoc.0002s0682, Anaoc.0003s0442, Anaoc.0003s1517, Anaoc.0004s2222, Anaoc.0749s0011, Anaoc.0011s0457, Anaoc.0011s0456, Anaoc.0001s1957, Anaoc.0018s0847, Anaoc.0011s0455, Anaoc.0015s0666, Anaoc.0015s0177, Anaoc.0010s1565, Anaoc.0020s0323, Anaoc.0017s0669, Anaoc.0009s0889, Anaoc.0009s0916, Anaoc.0012s0372, Anaoc.0012s0388, Anaoc.0003s1859, Anaoc.0006s2010, Anaoc.0003s1013, Anaoc.0002s2282, Anaoc.0584s0002, Anaoc.0001s1321, Anaoc.1307s0005, Anaoc.0018s0560, Anaoc.0737s0003, Anaoc.0797s0006, Anaoc.0001s0626, Anaoc.0016s1396, Anaoc.0016s0868, Anaoc.0004s1643, Anaoc.0010s0507, Anaoc.0010s0862, Anaoc.0170s0006, Anaoc.0016s1039, Anaoc.0011s0864, Anaoc.0011s0865, Anaoc.0016s1038, Anaoc.0010s0863, Anaoc.0005s1054, Anaoc.0005s1053

The pathway described above is: D-myo-inositol (1,4,5)-trisphosphate biosynthesis

Identifier: PWY-6351
Synonyms: IP3 biosynthesis
Pathway class: Cyclitol Biosynthesis
Linked pathways: D-myo-inositol (1,4,5)-trisphosphate -> D-myo-inositol (1,3,4)-trisphosphate biosynthesis; myo-inositol -> myo-inositol biosynthesis
Evidence in the reference record: computational

Summary (from the reference record of this pathway):
General Background myo-Inositol-containing phospholipids play an important role in the control of cellular functions within eukaryotic cells, being part of the intracellular signal transductions pathways from various regulators, including hormones, neurotransmitters, growth factors, and serum [PMID 164246]. When these regulators interact with their receptors in cell membranes, they induce the hydrolysis of certain phosphoinositides to produce second messenger molecules. A particularly important reaction is the cleavage of 1-phosphatidyl-1D-myo-inositol 4,5-bisphosphate, which produces two important secondary messaengers. One of the cleavage products, D-myo-inositol (1,4,5)-trisphosphate, mobilizes Ca2+ ions from intracellular vesicular stores [PMID 6605482, 6146314] while the other product, 1,2-diacyl-sn-glycerol, activates protein kinase C [PMID 438153, 6232463], resulting in a variety of biochemical and pharmacological responses. The second messengers derived from inositol phospholipids are crucial for initiation of cellular activation, proliferation, differentiation and apoptosis. Variability in the sensitivity of individual receptors to D-myo-inositol (1,4,5)-trisphosphate is a key factor that determines whether transient fluxes of Ca2+ release are destined to remain a localized phenomenon, or instead are recruited to produce calcium waves that sweep across the cell. About This Pathway Phosphatidylinositol is synthesized from CDP-diacylglycerol and myo-inositol by phosphatidylinositol synthase. This compound can be phosphorylated by several kinases. In this pathway, it is converted by phosphatidylinositol 4-kinase enzymes to phosphatidylinositol 4-phosphate, which is phosphorylated again by phosphatidylinositol-4-phosphate 5-kinases to form phosphatidylinositol 4,5-bisphosphate. Even though it has been shown that phosphatidylinositol 4,5-bisphosphate is also synthesized from phosphatidylinositol 5-phosphate [PMID 9367159], it is generally accepted that the majority of the phosphatidylinositol 4,5-bisphosphate in mammalian cells comes from phosphatidylinositol 4-phosphate phosphorylation [PMID 12897244]. The last step in this pathway, which is the most important, is catalyzed by phospholipase C enzymes. These enzymes, acting in response to receptor activation, cleave phosphatidylinositol-4,5-bisphosphate to 1,2-diacylglycerol (DAG) and D-myo-inositol (1,4,5)-trisphosphate (IP3). This signal transduction pathway is common to all eukaryotes, and these enzymes are found from yeast to mammals [PMID 4301226]. However, while yeast only have one or two isoform for each enzyme, mammals have very many isoforms (not all of which are presented here) that are expressed in different tissues and under different circumstances. The presence of so many isoforms enables the transducton of multiple signals without interference in complex networks of signaling cascades that are not yet well understood [PMID 18341203]. For example, humans have at least four isoforms of phosphatidylinositol 4-kinase, four isoforms of phosphatidylinositol-4-phosphate 5-kinase, and eleven isoforms of phospholipase C enzymes that belong to at least six distinct classes [PMID 11395409, 12117804, 17895620].
